One subsystem of EMBL GEMs Micromonospora cremea DSM 45599, a genome-scale metabolic model of Micromonospora cremea DSM 45599: 47 reactions and 23 genes.
The model file names no subsystems; reactions are grouped by the subsystem or pathway that their identifiers have in BiGG, VMH, KEGG or MetaCyc, so a group may be only a fragment of its pathway.

reaction | equation | compartment | EC | gene rule | PMID
Acyl-CoA dehydrogenase (butanoyl-CoA) | Butanoyl-CoA + FAD ⇌ Crotonoyl-CoA + FADH2 | cytosol | 1.3.99.3 | WP_074309167.1 or WP_074310880.1 or WP_074311207.1 or WP_074316519.1 or WP_074316933.1 or WP_074318519.1 or WP_074319058.1 | -
3-hydroxyacyl-CoA dehydratase (3-hydroxybutanoyl-CoA) | (S)-3-Hydroxybutanoyl-CoA ⇌ Crotonoyl-CoA + H2O | cytosol | 4.2.1.55 | WP_074312752.1 or WP_074317590.1 or WP_074318089.1 or WP_074318978.1 | -
Acyl-CoA dehydrogenase (hexanoyl-CoA) | FAD + Hexanoyl-CoA (n-C6:0CoA) ⇌ FADH2 + Trans-Hex-2-enoyl-CoA | cytosol | 1.3.99.3 | WP_074309167.1 or WP_074310880.1 or WP_074311207.1 or WP_074316519.1 or WP_074316933.1 or WP_074318519.1 or WP_074319058.1 | -
3-hydroxyacyl-CoA dehydratase (3-hydroxyhexanoyl-CoA) | (S)-3-Hydroxyhexanoyl-CoA ⇌ H2O + Trans-Hex-2-enoyl-CoA | cytosol | 4.2.1.74 | WP_074312752.1 or WP_074315854.1 or WP_074317590.1 or WP_074318089.1 or WP_074318978.1 | -
Acyl-CoA dehydrogenase (octanoyl-CoA) | FAD + Octanoyl-CoA (n-C8:0CoA) ⇌ FADH2 + Trans-Oct-2-enoyl-CoA | cytosol | 1.3.99.3 | WP_074309167.1 or WP_074311207.1 or WP_074316519.1 or WP_074316933.1 or WP_074318519.1 or WP_074319058.1 | -
3-hydroxyacyl-CoA dehydratase (3-hydroxyoctanoyl-CoA) | (S)-3-Hydroxyoctanoyl-CoA ⇌ H2O + Trans-Oct-2-enoyl-CoA | cytosol | 4.2.1.74 | WP_074312752.1 or WP_074315854.1 or WP_074317590.1 or WP_074318089.1 or WP_074318978.1 | -
Acyl-CoA dehydrogenase (dodecanoyl-CoA) | Dodecanoyl-CoA (n-C12:0CoA) + FAD → Trans-Dodec-2-enoyl-CoA + FADH2 | cytosol | 1.3.99.3 | WP_074309167.1 or WP_074311207.1 or WP_074316519.1 or WP_074316933.1 or WP_074318519.1 or WP_074319058.1 | -
3-hydroxyacyl-CoA dehydratase (3-hydroxydodecanoyl-CoA) | (S)-3-Hydroxydodecanoyl-CoA ⇌ Trans-Dodec-2-enoyl-CoA + H2O | cytosol | 4.2.1.74 | WP_074312752.1 or WP_074317590.1 or WP_074318089.1 or WP_074318978.1 | -
Acyl-CoA dehydrogenase (tetradecanoyl-CoA) | FAD + Tetradecanoyl-CoA (n-C14:0CoA) ⇌ FADH2 + Trans-Tetradec-2-enoyl-CoA | cytosol | 1.3.99.3 | WP_074309167.1 or WP_074311207.1 or WP_074316519.1 or WP_074316933.1 or WP_074318519.1 or WP_074319058.1 | -
3-cis-2-trans-enoyl-CoA isomerase | Tetradecenoyl-CoA (n-C14:1CoA) ⇌ Trans-Tetradec-2-enoyl-CoA | cytosol | 5.3.3.8 | WP_074312752.1 or WP_074317590.1 or WP_074318978.1 | -
3-hydroxyacyl-CoA dehydratase (3-hydroxytetradecanoyl-CoA) | (S)-3-Hydroxytetradecanoyl-CoA ⇌ H2O + Trans-Tetradec-2-enoyl-CoA | cytosol | 4.2.1.74 | WP_074312752.1 or WP_074315854.1 or WP_074317590.1 or WP_074318089.1 or WP_074318978.1 | -
Acyl-CoA dehydrogenase (octadecanoyl-CoA) | FAD + Stearoyl-CoA (n-C18:0CoA) ⇌ FADH2 + Trans-Octadec-2-enoyl-CoA | cytosol | - | WP_074309167.1 or WP_074311207.1 or WP_074316519.1 or WP_074316933.1 or WP_074318519.1 or WP_074319058.1 | -
3-cis-2-trans-enoyl-CoA isomerase | Octadecenoyl-CoA (n-C18:1CoA) ⇌ Trans-Octadec-2-enoyl-CoA | cytosol | 5.3.3.8 | WP_074312752.1 or WP_074317590.1 or WP_074318978.1 | -
3-hydroxyacyl-CoA dehydratase (3-hydroxyoctadecanoyl-CoA) | (S)-3-Hydroxyoctadecanoyl-CoA ⇌ H2O + Trans-Octadec-2-enoyl-CoA | cytosol | 4.2.1.134 | WP_074312752.1 or WP_074317590.1 or WP_074318089.1 or WP_074318978.1 | -
3-cis-2-trans-enoyl-CoA isomerase | Hexadecenoyl-CoA (n-C16:1CoA) ⇌ Trans-Hexadec-2-enoyl-CoA | cytosol | 5.3.3.8 | WP_074312752.1 or WP_074317590.1 or WP_074318978.1 | -
Acyl-CoA dehydrogenase (hexadecanoyl-CoA) | FAD + Palmitoyl-CoA (n-C16:0CoA) ⇌ FADH2 + Trans-Hexadec-2-enoyl-CoA | cytosol | 1.3.99.3 | WP_074309167.1 or WP_074311207.1 or WP_074316519.1 or WP_074316933.1 or WP_074318519.1 or WP_074319058.1 | -
3-hydroxyacyl-CoA dehydratase (3-hydroxyhexadecanoyl-CoA) | (S)-3-Hydroxyhexadecanoyl-CoA ⇌ H2O + Trans-Hexadec-2-enoyl-CoA | cytosol | 4.2.1.74 | WP_074312752.1 or WP_074315854.1 or WP_074317590.1 or WP_074318089.1 or WP_074318978.1 | -
Acetyl-CoA C-acetyltransferase | 2 Acetyl-CoA ⇌ Acetoacetyl-CoA + CoA | cytosol | 2.3.1.9 | WP_074310125.1 or WP_074313994.1 or WP_074315374.1 or WP_074315823.1 or WP_074316888.1 or WP_074317857.1 | -
3-hydroxyacyl-CoA dehydrogenase (acetoacetyl-CoA) | Acetoacetyl-CoA + H+ + NADH ⇌ (S)-3-Hydroxybutanoyl-CoA + NAD+ | cytosol | 1.1.1.35 | WP_074314012.1 or WP_074314024.1 or WP_074318089.1 | -
3-hydroxyacyl-CoA dehydrogenase (acetoacetyl-CoA) | (S)-3-Hydroxybutanoyl-CoA + NAD+ → Acetoacetyl-CoA + H+ + NADH | cytosol | 1.1.1.35 | WP_074318089.1 or WP_084757700.1 | -
3-ketoacyl-CoA thiolase | Acetoacetyl-CoA + CoA → 2 Acetyl-CoA | cytosol | 2.3.1.9 | WP_074315374.1 or WP_074315823.1 | -
Acetyl-CoA C-acyltransferase (butanoyl-CoA) (r) | Acetyl-CoA + Butanoyl-CoA ⇌ 3-Oxohexanoyl-CoA + CoA | cytosol | 2.3.1.9 | WP_074315374.1 or WP_074315823.1 or WP_074316888.1 | -
3-hydroxyacyl-CoA dehydrogenase (3-oxohexanoyl-CoA) | 3-Oxohexanoyl-CoA + H+ + NADH ⇌ (S)-3-Hydroxyhexanoyl-CoA + NAD+ | cytosol | 1.1.1.35 | WP_074314012.1 or WP_074314024.1 or WP_074318089.1 | -
3-hydroxyacyl-CoA dehydrogenase (3-oxohexanoyl-CoA) | (S)-3-Hydroxyhexanoyl-CoA + NAD+ → 3-Oxohexanoyl-CoA + H+ + NADH | cytosol | 1.1.1.35 | WP_074318089.1 or WP_084757700.1 | -
Acetyl-CoA C-acyltransferase (hexanoyl-CoA) (r) | Acetyl-CoA + Hexanoyl-CoA (n-C6:0CoA) ⇌ 3-Oxooctanoyl-CoA + CoA | cytosol | 2.3.1.9 | WP_074315374.1 or WP_074315823.1 or WP_074316888.1 | -
3-hydroxyacyl-CoA dehydrogenase (3-oxooctanoyl-CoA) | 3-Oxooctanoyl-CoA + H+ + NADH ⇌ (S)-3-Hydroxyoctanoyl-CoA + NAD+ | cytosol | 1.1.1.35 | WP_074314012.1 or WP_074314024.1 or WP_074318089.1 | -
3-hydroxyacyl-CoA dehydrogenase (3-oxooctanoyl-CoA) | (S)-3-Hydroxyoctanoyl-CoA + NAD+ → 3-Oxooctanoyl-CoA + H+ + NADH | cytosol | 1.1.1.35 | WP_074318089.1 or WP_084757700.1 | -
Acetyl-CoA C-acyltransferase (octanoyl-CoA) (r) | Acetyl-CoA + Octanoyl-CoA (n-C8:0CoA) ⇌ 3-Oxodecanoyl-CoA + CoA | cytosol | 2.3.1.9 | WP_074315374.1 or WP_074315823.1 or WP_074316888.1 | -
3-hydroxyacyl-CoA dehydrogenase (3-oxodecanoyl-CoA) | 3-Oxodecanoyl-CoA + H+ + NADH ⇌ (S)-3-Hydroxydecanoyl-CoA + NAD+ | cytosol | 1.1.1.35 | WP_074314012.1 or WP_074314024.1 or WP_074318089.1 | -
3-hydroxyacyl-CoA dehydratase (3-hydroxydecanoyl-CoA) | (S)-3-Hydroxydecanoyl-CoA ⇌ Trans-Dec-2-enoyl-CoA + H2O | cytosol | 4.2.1.74 | WP_074312752.1 or WP_074315854.1 or WP_074317590.1 or WP_074318089.1 or WP_074318978.1 | -
Acyl-CoA dehydrogenase (decanoyl-CoA) | Decanoyl-CoA (n-C10:0CoA) + FAD ⇌ Trans-Dec-2-enoyl-CoA + FADH2 | cytosol | 1.3.99.3 | WP_074309167.1 or WP_074311207.1 or WP_074316519.1 or WP_074316933.1 or WP_074318519.1 or WP_074319058.1 | -
3-hydroxyacyl-CoA dehydrogenase (3-oxodecanoyl-CoA) | (S)-3-Hydroxydecanoyl-CoA + NAD+ → 3-Oxodecanoyl-CoA + H+ + NADH | cytosol | 1.1.1.35 | WP_074318089.1 or WP_084757700.1 | -
Acetyl-CoA C-acyltransferase (dodecanoyl-CoA) (r) | Acetyl-CoA + Dodecanoyl-CoA (n-C12:0CoA) ⇌ 3-Oxotetradecanoyl-CoA + CoA | cytosol | 2.3.1.9 | WP_074315374.1 or WP_074315823.1 | -
3-hydroxyacyl-CoA dehydrogenase (3-oxotetradecanoyl-CoA) | 3-Oxotetradecanoyl-CoA + H+ + NADH ⇌ (S)-3-Hydroxytetradecanoyl-CoA + NAD+ | cytosol | 1.1.1.35 | WP_074314012.1 or WP_074314024.1 or WP_074318089.1 | -
3-hydroxyacyl-CoA dehydrogenase (3-oxotetradecanoyl-CoA) | (S)-3-Hydroxytetradecanoyl-CoA + NAD+ → 3-Oxotetradecanoyl-CoA + H+ + NADH | cytosol | 1.1.1.35 | WP_074318089.1 or WP_084757700.1 | -
Acetyl-CoA C-acyltransferase (tetradecanoyl-CoA) (r) | Acetyl-CoA + Tetradecanoyl-CoA (n-C14:0CoA) ⇌ 3-Oxohexadecanoyl-CoA + CoA | cytosol | 2.3.1.9 | WP_074315374.1 or WP_074315823.1 or WP_074316888.1 | -
3-hydroxyacyl-CoA dehydrogenase (3-oxohexadecanoyl-CoA) | 3-Oxohexadecanoyl-CoA + H+ + NADH ⇌ (S)-3-Hydroxyhexadecanoyl-CoA + NAD+ | cytosol | 1.1.1.35 | WP_074314012.1 or WP_074314024.1 or WP_074318089.1 | -
3-hydroxyacyl-CoA dehydrogenase (3-oxohexadecanoyl-CoA) | (S)-3-Hydroxyhexadecanoyl-CoA + NAD+ → 3-Oxohexadecanoyl-CoA + H+ + NADH | cytosol | 1.1.1.35 | WP_074318089.1 or WP_084757700.1 | -
Acetyl-CoA acyltransferase (hexadecanoyl-CoA), (r) | 3-Oxooctadecanoyl-CoA + CoA ⇌ Acetyl-CoA + Palmitoyl-CoA (n-C16:0CoA) | cytosol | - | WP_074315374.1 or WP_074315823.1 | -
Acetyl-CoA carboxylase | Acetyl-CoA + ATP + Bicarbonate → ADP + H+ + Malonyl-CoA + Phosphate | cytosol | 6.4.1.2 | - | -
Malonyl-CoA-ACP transacylase | Acyl carrier protein + Malonyl-CoA ⇌ CoA + Malonyl-[acyl-carrier protein] | cytosol | 2.3.1.86 | WP_074313376.1 | -
Beta-ketoacyl-ACP synthase (2) | Acetyl-CoA + H+ + Malonyl-[acyl-carrier protein] → Acetoacetyl-ACP + CO2 + CoA | cytosol | 2.3.1.180 | WP_074315064.1 | -
Acetyl-CoA C-acyltransferase (decanoyl-CoA) (r) | 3-Oxododecanoyl-CoA + CoA → Acetyl-CoA + Decanoyl-CoA (n-C10:0CoA) | cytosol | 2.3.1.9 | WP_074315374.1 or WP_074315823.1 | -
3-hydroxyacyl-CoA dehydrogenase (3-oxododecanoyl-CoA) | 3-Oxododecanoyl-CoA + H+ + NADH ⇌ (S)-3-Hydroxydodecanoyl-CoA + NAD+ | cytosol | 1.1.1.35 | WP_074314012.1 or WP_074314024.1 or WP_074318089.1 | -
3-hydroxyacyl-CoA dehydrogenase (3-oxododecanoyl-CoA) | (S)-3-Hydroxydodecanoyl-CoA + NAD+ → 3-Oxododecanoyl-CoA + H+ + NADH | cytosol | 1.1.1.35 | WP_074318089.1 or WP_084757700.1 | -
3-hydroxyacyl-CoA dehydrogenase (3-oxooctadecanoyl-CoA), peroxisomal | 3-Oxooctadecanoyl-CoA + H+ + NADH ⇌ (S)-3-Hydroxyoctadecanoyl-CoA + NAD+ | cytosol | 1.1.1.35 | WP_074314012.1 or WP_074314024.1 or WP_074318089.1 | -
3-hydroxyacyl-CoA dehydrogenase (3-oxooctadecanoyl-CoA) | (S)-3-Hydroxyoctadecanoyl-CoA + NAD+ → 3-Oxooctadecanoyl-CoA + H+ + NADH | cytosol | 1.1.1.35 | WP_074318089.1 | -

Genes: WP_074310125.1, WP_074313994.1, WP_074315374.1, WP_074315823.1, WP_074316888.1, WP_074317857.1, WP_074309167.1, WP_074310880.1, WP_074311207.1, WP_074316519.1, WP_074316933.1, WP_074318519.1, WP_074319058.1, WP_074312752.1, WP_074317590.1, WP_074318978.1, WP_074318089.1, WP_074315854.1, WP_074314012.1, WP_074314024.1, WP_084757700.1, WP_074315064.1, WP_074313376.1

Subsystem: Membrane Lipid Metabolism